One subsystem of Gut microbiome atlas model msp_0505, a genome-scale metabolic model of unclassified Oscillibacter (metagenomic species pangenome msp_0505): 8 reactions.
The model file names no subsystems; reactions are grouped by the subsystem or pathway that their identifiers have in BiGG, VMH, KEGG or MetaCyc, so a group may be only a fragment of its pathway.

- H2O + Taurocholate <=> Taurine + Cholate in the cytosol. Taurocholate amidohydrolase (EC 3.5.1.24), no gene assigned.
- H2O + Taurochenodeoxycholate <=> Taurine + Chenodiol in the cytosol. chenodeoxycholoyltaurine amidohydrolase (EC 3.5.1.24, 3.5.1.74), no gene assigned.
- H2O + Glycochenodeoxycholate <=> Glycine + Chenodiol in the cytosol. Glycochenodeoxycholate amidohydrolase (EC 3.5.1.24), no gene assigned.
- H2O + Glycocholate <=> Glycine + Cholate in the cytosol. Glycocholate amidohydrolase (EC 3.5.1.24), no gene assigned.
- NADH + H+ + 7alpha-Hydroxy-5beta-cholestan-3-one => NAD + 5beta-Cholestane-3alpha,7alpha-diol in the cytosol. 3alpha,7alpha-Dihydroxy-5beta-cholestane:NAD+ oxidoreductase (EC 1.1.1.50, 1.1.1.53), no gene assigned.
- NADPH + H+ + 7alpha-Hydroxy-5beta-cholestan-3-one => NADP + 5beta-Cholestane-3alpha,7alpha-diol in the cytosol. 3alpha,7alpha-Dihydroxy-5beta-cholestane:NADP+ oxidoreductase (EC 1.1.1.50, 1.1.1.53), no gene assigned.
- NADH + H+ + 7alpha,12alpha-Dihydroxy-5beta-cholestan-3-one => NAD + 3alpha,7alpha,12alpha-Trihydroxycoprostane in the cytosol. 3alpha,7alpha,12alpha-Trihydroxy-5beta-cholestane:NAD+ (EC 1.1.1.50, 1.1.1.53), no gene assigned.
- NADPH + H+ + 7alpha,12alpha-Dihydroxy-5beta-cholestan-3-one => NADP + 3alpha,7alpha,12alpha-Trihydroxycoprostane in the cytosol. 3alpha,7alpha,12alpha-Trihydroxy-5beta-cholestane:NADP+ (EC 1.1.1.50, 1.1.1.53), no gene assigned.

Subsystem: Primary bile acid biosynthesis